# Protein modification > phosphorylation > protein kinase (Aurora)

Organism: Triticum turgidum
Source: MapMan bin assignment (PLAZA 5.0)

Genes assigned to this bin (6):
TRITD3Bv1G041260, TRITD5Av1G207940, TRITD3Av1G033350, TRITD5Bv1G204190, TRITD1Av1G187750, TRITD1Bv1G176610

Identifier: 18.4.7
Parent bin: Protein modification > phosphorylation
